Acetyl-CoA biosynthesis in Deferribacter desulfuricans SSM1

Class: Metabolic intermediate biosynthesis. Proteins placed by automatic annotation (unreviewed entries).

Sub-pathway: acetyl-CoA from acetate
Step 1 of 2: acetate kinase (EC 2.7.2.1). Genes: ackA (DEFDS_1816, D3P981)
  acetate + ATP = acetyl phosphate + ADP [RHEA:11352]
